Folate metabolism in Bacillus altitudinis 41KF2b
Subsystem of AGORA2 Bacillus altitudinis 41KF2b, a genome-scale metabolic model of Bacillus altitudinis 41KF2b, version 2.01. It holds 25 reactions and 21 genes.

1. 4-amino-4-deoxychorismate synthase (ADCS), EC 2.6.1.85
   chorismate + L-glutamine => 4-amino-4-deoxychorismate + L-glutamate  (cytosol)
   Genes: g.239788.CDS.3383 or g.239788.CDS.3383 or g.239788.CDS.3735
   MetaNetX MNXR30623

2. 4-aminobenzoate synthase (ADCL), EC 4.1.3.38
   4-amino-4-deoxychorismate => 4-Aminobenzoate + proton + Pyruvate  (cytosol)
   Genes: g.239788.CDS.3487
   MetaNetX MNXR467

3. dihydropteroate synthase (DHPS), EC 2.5.1.15
   2-Amino-4-hydroxy-6-hydroxymethyl-7,8-dihydropteridine + 4-Aminobenzoate => Dihydropteroate + Water  (cytosol)
   Genes: g.239788.CDS.2976
   MetaNetX MNXR1587

4. dihydrofolate synthase (DHFS), EC 6.3.2.12
   ATP + Dihydropteroate + L-glutamate => ADP + 7,8-Dihydrofolate + proton + hydrogenphosphate  (cytosol)
   Genes: g.239788.CDS.1909 and g.239788.CDS.1909
   MetaNetX MNXR32670

5. dihydrofolate reductase (DHFOR2), EC 1.5.1.3
   7,8-Dihydrofolate + Nicotinamide adenine dinucleotide phosphate <=> Folate + Nicotinamide adenine dinucleotide phosphate - reduced  (cytosol)
   Genes: g.239788.CDS.2621 or g.239788.CDS.3854
   MetaNetX MNXR2269

6. Dihydrofolate Reductase (DHFR), EC 1.5.1.3
   7,8-Dihydrofolate + proton + Nicotinamide adenine dinucleotide phosphate - reduced <=> Nicotinamide adenine dinucleotide phosphate + 5,6,7,8-Tetrahydrofolate  (cytosol)
   Genes: g.239788.CDS.3854 or g.239788.CDS.2621
   Rhea 15012; KEGG R00939; MetaNetX MNXR97401

7. TetrahydrofolateL-glutamate gamma-ligase (ADP-forming) (FPGS_tm), EC 6.3.2.17
   ATP + L-glutamate + 5,6,7,8-Tetrahydrofolate => ADP + proton + hydrogenphosphate + Tetrahydrofolyl-[Glu](2)  (cytosol)
   Genes: g.239788.CDS.1909 and g.239788.CDS.1909
   MetaNetX MNXR82872

8. Formate-Tetrahydrofolate Ligase (FTHFL), EC 6.3.2.17
   ATP + Formate + 5,6,7,8-Tetrahydrofolate => 10-Formyltetrahydrofolate + ADP + hydrogenphosphate  (cytosol)
   Genes: g.239788.CDS.2531
   MetaNetX MNXR2319

9. Folylpolyglutamate Synthetase (10Fthf) (FPGS7), EC 6.3.2.17
   10-Formyltetrahydrofolate + ATP + 4 L-glutamate => 10-formyltetrahydrofolate-[Glu](5) + ADP + 3 Water + proton + hydrogenphosphate  (cytosol)
   Genes: g.239788.CDS.1909 and g.239788.CDS.1909
   MetaNetX MNXR81305

10. formyltetrahydrofolate deformylase (FTHFD), EC 3.5.1.10
   10-Formyltetrahydrofolate + Water => Formate + proton + 5,6,7,8-Tetrahydrofolate  (cytosol)
   Genes: g.239788.CDS.673
   MetaNetX MNXR2317

11. Glutamate formiminotransferase (EC 2.1.2.5) @ Glutamate formyltransferase (GLUFORT)
   5-Formiminotetrahydrofolate + L-glutamate <=> N-Formimidoyl-L-glutamate + proton + 5,6,7,8-Tetrahydrofolate  (cytosol)
   Genes: g.239788.CDS.830
   MetaNetX MNXR32839

12. Glycine Cleavage System (GLYCL), EC 2.1.2.10
   Glycine + Nicotinamide adenine dinucleotide + 5,6,7,8-Tetrahydrofolate => Carbon dioxide + 5,10-Methylenetetrahydrofolate + Nicotinamide adenine dinucleotide - reduced + Ammonium  (cytosol)
   Genes: g.239788.CDS.3837
   MetaNetX MNXR83036

13. methylenetetrahydrofolate reductase NADPH2 (METFR), EC 1.5.1.20
   5-Methyltetrahydrofolate + Nicotinamide adenine dinucleotide phosphate <=> 2 proton + 5,10-Methylenetetrahydrofolate + Nicotinamide adenine dinucleotide phosphate - reduced  (cytosol)
   Genes: g.239788.CDS.846
   MetaNetX MNXR3645

14. Methylenetetrahydrofolate Dehydrogenase (NADP) (MTHFD), EC 1.5.1.5
   5,10-Methylenetetrahydrofolate + Nicotinamide adenine dinucleotide phosphate <=> 5,10-Methenyltetrahydrofolate + Nicotinamide adenine dinucleotide phosphate - reduced  (cytosol)
   Genes: g.239788.CDS.2904 and g.239788.CDS.2904
   Rhea 22815; KEGG R01220; MetaNetX MNXR101749

15. aminomethyltransferase (FOMETR)
   5-formyltetrahydrofolate(2-) + proton <=> Water + 5,10-Methenyltetrahydrofolate  (cytosol)
   Genes: g.239788.CDS.3837
   MetaNetX MNXR2272

16. Methenyltetrahydrofolate Cyclohydrolase (MTHFC), EC 3.5.4.9
   Water + 5,10-Methenyltetrahydrofolate <=> 10-Formyltetrahydrofolate + proton  (cytosol)
   Genes: g.239788.CDS.2531 or (g.239788.CDS.2904 and g.239788.CDS.2904)
   Rhea 23703; KEGG R01655; MetaNetX MNXR101748

17. dihydropteroate synthase (FOLD3), EC 2.5.1.15
   2-Amino-4-hydroxy-6-hydroxymethyl-7,8-dihydropteridine diphosphate + 4-Aminobenzoate => Dihydropteroate + Diphosphate  (cytosol)
   Genes: g.239788.CDS.2976
   MetaNetX MNXR69004

18. alkaline phosphatase (Dihydroneopterin) (AKP1), EC 3.1.3.1
   7,8-dihydroneopterin 3-triphosphate(4-) + 3 Water => Dihydroneopterin + 2 proton + 3 hydrogenphosphate  (cytosol)
   Genes: g.239788.CDS.2837
   MetaNetX MNXR603

19. dihydroneopterin aldolase (DHNPA), EC 4.1.2.25
   Dihydroneopterin => 2-Amino-4-hydroxy-6-hydroxymethyl-7,8-dihydropteridine + glycolaldehyde  (cytosol)
   Genes: g.239788.CDS.3129
   MetaNetX MNXR1567

20. 2-amino-4-hydroxy-6-hydroxymethyldihydropteridine diphosphokinase (HPPK), EC 2.7.6.3
   2-Amino-4-hydroxy-6-hydroxymethyl-7,8-dihydropteridine + ATP => 2-Amino-4-hydroxy-6-hydroxymethyl-7,8-dihydropteridine diphosphate + AMP + proton  (cytosol)
   Genes: g.239788.CDS.3790
   MetaNetX MNXR55638

21. 5-Formethyltetrahydrofolate Cyclo-Ligase (FTHFCL), EC 6.3.3.2
   5-formyltetrahydrofolate(2-) + ATP => ADP + 5,10-Methenyltetrahydrofolate + hydrogenphosphate  (cytosol)
   Genes: g.239788.CDS.2588
   Rhea 10491; KEGG R02301; MetaNetX MNXR99668

22. GTP 7, 8-8, 9-Dihydrolase (r0120), EC 3.5.4.16
   GTP + Water => Formamidopyrimidine nucleoside triphosphate  (cytosol)
   Genes: g.239788.CDS.2593 or g.239788.CDS.3116 or (g.239788.CDS.3544 or g.239788.CDS.528)
   MetaNetX MNXR2834

23. Formamidopyrimidine Nucleoside Triphosphate 7, 8-8, 9-Dihydrolase (r0775), EC 3.5.4.16
   Formamidopyrimidine nucleoside triphosphate + Water => 2,5-Diaminopyrimidine nucleoside triphosphate + Formate + proton  (cytosol)
   Genes: g.239788.CDS.2593 or g.239788.CDS.3116 or (g.239788.CDS.528 or g.239788.CDS.3544)
   MetaNetX MNXR85297

24. GTP 7, 8-8, 9-Dihydrolase (r0777), EC 3.5.4.16
   2,5-Diaminopyrimidine nucleoside triphosphate => 2,5-Diamino-6-(5-triphosphoryl-3,4-trihydroxy-2-oxopentyl)- amino-4-oxopyrimidine  (cytosol)
   Genes: g.239788.CDS.2593 or g.239788.CDS.3116 or (g.239788.CDS.528 or g.239788.CDS.3544)
   MetaNetX MNXR74388

25. 2-Amino-4-Hydroxy-6- (Erythro-1, 2, 3-Trihydroxypropyl) Dihydropteridine Triphosphate 7, 8-8, 9-Dihydrolase (r0708), EC 3.5.4.16
   7,8-dihydroneopterin 3-triphosphate(4-) + Water => 2,5-Diamino-6-(5-triphosphoryl-3,4-trihydroxy-2-oxopentyl)- amino-4-oxopyrimidine  (cytosol)
   Genes: g.239788.CDS.2593 or g.239788.CDS.3116 or (g.239788.CDS.528 or g.239788.CDS.3544)
   MetaNetX MNXR74304

Genes: g.239788.CDS.3487, g.239788.CDS.3383, g.239788.CDS.3735, g.239788.CDS.2837, g.239788.CDS.2621, g.239788.CDS.3854, g.239788.CDS.1909, g.239788.CDS.3129, g.239788.CDS.2976, g.239788.CDS.3837, g.239788.CDS.2588, g.239788.CDS.673, g.239788.CDS.2531, g.239788.CDS.830, g.239788.CDS.3790, g.239788.CDS.846, g.239788.CDS.2904, g.239788.CDS.2593, g.239788.CDS.3116, g.239788.CDS.3544, g.239788.CDS.528